One subsystem of Roseitalea-porphyridii (paromita98/RECONSTRUCTION-OF-GENOME-SCALE-METABOLIC-MODEL), a genome-scale metabolic model of Roseitalea porphyridii: 5 reactions and 3 genes.

1. D-Glutamine amidohydrolase, EC 3.5.1.38, 3.5.1.2
   H2O + D-Glutamine → NH3 + D-Glutamate  (cytosol)
   Genes: NZ_CP036532_1_2119363_2120013
   KEGG R01579; MetaNetX MNXR107063

2. glutamine synthetase, putative, EC 6.3.1.2
   NH3 + ATP + Undecaprenyl-diphospho-N-acetylmuramoyl-(N-acetylglucosamine)-L-alanyl-D-glutamyl-L-lysyl-D-alanyl-D-alanine → Phosphate + H+ + ADP + Undecaprenyl-diphospho-N-acetylmuramoyl-(N-acetylglucosamine)-L-alanyl-D-glutaminyl-L-lysyl-D-alanyl-D-alanine  (cytosol)
   Genes: NZ_CP036532_1_1219442_1220719 or NZ_CP036532_1_1732325_1730931

3. glutamine synthetase, putative, EC 6.3.1.2
   NH3 + ATP + Undecaprenyl-diphospho-N-acetylmuramoyl--N-acetylglucosamine-L-ala-D-glu-meso-2-6-diaminopimeloyl-D-ala-D-ala → Phosphate + H+ + ADP + Undecaprenyl-diphospho-N-acetylmuramoyl-(N-acetylglucosamine)-L-alanyl-D-glutaminyl-meso-2,6-diaminopimeloyl-D-alanyl-D-alanine  (cytosol)
   Genes: NZ_CP036532_1_1219442_1220719 or NZ_CP036532_1_1732325_1730931

4. L-Glutamate:ammonia ligase (ADP-forming), EC 6.3.1.2
   NH3 + ATP + L-Glutamate → Phosphate + H+ + ADP + L-Glutamine  (cytosol)
   Genes: NZ_CP036532_1_1219442_1220719 or NZ_CP036532_1_1732325_1730931
   KEGG R00253; MetaNetX MNXR100024

5. L-Glutamine amidohydrolase, EC 3.5.1.38, 3.5.1.2
   H2O + L-Glutamine → NH3 + L-Glutamate  (cytosol)
   Genes: NZ_CP036532_1_2119363_2120013
   KEGG R00256; MetaNetX MNXR100030

Subsystem: ammonia assimilation cycle III